# Coenzyme metabolism > iron-sulfur cluster assembly machinery > cytosolic CIA system > assembly phase > electron donor complex

Organism: Aegilops tauschii
Source: MapMan bin assignment (PLAZA 5.0)

Coenzyme metabolism > iron-sulfur cluster assembly machinery > cytosolic CIA system > assembly phase > electron donor complex > component DRE2 (2):
- AET2Gv21215900
- AET5Gv20616200

Coenzyme metabolism > iron-sulfur cluster assembly machinery > cytosolic CIA system > assembly phase > electron donor complex > component TAH18 (1):
- AET4Gv20320400

Identifier: 7.11.3.1.1
Parent bin: Coenzyme metabolism > iron-sulfur cluster assembly machinery > cytosolic CIA system > assembly phase
Child terms with annotated genes: Coenzyme metabolism > iron-sulfur cluster assembly machinery > cytosolic CIA system > assembly phase > electron donor complex > component DRE2 (2); Coenzyme metabolism > iron-sulfur cluster assembly machinery > cytosolic CIA system > assembly phase > electron donor complex > component TAH18 (1)
